A KEGG organism pathway
Organism: Gymnodraco acuticeps (Eukaryotes > Animals > Fishes > other Teleostei)
Projected from a reference pathway through KEGG orthologs, so not all of it need apply to this organism.

Interactions and regulation (reference wiring, genes placed by orthology)
ncbp1 binds ncbp2 and upf1/117532701 [UPF1].
nudt21 binds cpsf6/117547036 [CPSF6_7].
The complex of fip1l1b + cpsf3 + cpsf2 + cpsf1 + cpsf4 binds the complex of wdr33 + wdr82 + ppp1cc group (ppp1cc, ppp1cab, ppp1caa, 117542741 [PPP1C], 117548936 [PPP1C], 117553916 [PPP1C]) + ssu72.
zgc:153681 binds nxt2.
sympk binds the complex of cstf1 + cstf2 + cstf3.
117561878 [MSI] binds pabpc1b group (pabpc1b, pabpc4, 117540758 [PABPC], 117551544 [PABPC]).
etf1a binds the complex of upf1/117532701 [UPF1] + upf2 + upf3b/upf3a.
The complex of upf1/117532701 [UPF1] + upf2 + upf3b/upf3a binds gspt1/gspt1l.
gspt1/gspt1l binds pabpc1b group.
smg1 binds ppp2cab group (ppp2cab, ppp2r1bb, ppp2r2ca, ppp2r2aa, ppp2r2ba, ppp2r2d, ppp2r3c, ppp2r3b, ppp2r5b, ppp2r5cb, ppp2r5ca, ppp2r5a, 117535020 [PPP2C], 117556011 [PPP2C], 117539958 [PPP2R2], 117555917 [PPP2R2], 117536198 [PPP2R3], 117540535 [PPP2R5]) and 117559551 [SMG7].
smg1 activates upf1/117532701 [UPF1] by phosphorylation and binding.
117559551 [SMG7] binds smg5 and upf1/117532701 [UPF1].
smg5 binds upf1/117532701 [UPF1].
ppp2cab group binds smg5 and smg6.
smg6 binds upf1/117532701 [UPF1].
hbs1l binds pelo.

Genes
rnmt (117532972): mRNA (guanine-N7-)-methyltransferase [K00565; EC 2.1.1.56]
etf1a (117555794): peptide chain release factor subunit 1 [K03265]
gspt1 (117535824): peptide chain release factor subunit 3 [K03267]
gspt1l (117560720): peptide chain release factor subunit 3 [K03267]
ppp2r1bb (117552197): serine/threonine-protein phosphatase 2A 65 kDa regulatory subunit A beta isoform [K03456]
117539958: serine/threonine-protein phosphatase 2A 55 kDa regulatory subunit B alpha isoform [K04354]
ppp2r2ca (117543430): protein phosphatase 2, regulatory subunit B, gamma a [K04354]
ppp2r2aa (117543904): serine/threonine-protein phosphatase 2A 55 kDa regulatory subunit B alpha isoform [K04354]
ppp2r2ba (117545207): serine/threonine-protein phosphatase 2A 55 kDa regulatory subunit B beta isoform isoform X1 [K04354]
117555917: serine/threonine-protein phosphatase 2A 55 kDa regulatory subunit B beta isoform isoform X1 [K04354]
ppp2r2d (117560810): serine/threonine-protein phosphatase 2A 55 kDa regulatory subunit B delta isoform [K04354]
117535020: serine/threonine-protein phosphatase 2A catalytic subunit beta isoform [K04382; EC 3.1.3.16]
ppp2cab (117540167): serine/threonine-protein phosphatase 2A catalytic subunit alpha isoform [K04382; EC 3.1.3.16]
117556011: serine/threonine-protein phosphatase 2A catalytic subunit alpha isoform-like [K04382; EC 3.1.3.16]
sympk (117536964): symplekin [K06100]
ppp1cc (117539053): serine/threonine-protein phosphatase PP1-gamma catalytic subunit A isoform X1 [K06269; EC 3.1.3.16]
117542741: serine/threonine-protein phosphatase PP1-beta catalytic subunit [K06269; EC 3.1.3.16]
ppp1cab (117545022): protein phosphatase 1, catalytic subunit, alpha isozyme b [K06269; EC 3.1.3.16]
ppp1caa (117548669): protein phosphatase 1, catalytic subunit, alpha isozyme a [K06269; EC 3.1.3.16]
117548936: serine/threonine-protein phosphatase PP1-beta catalytic subunit-like [K06269; EC 3.1.3.16]
117553916: serine/threonine-protein phosphatase PP1-beta catalytic subunit-like [K06269; EC 3.1.3.16]
pelo (117545013): protein pelota [K06965]
smg1 (117560062): serine/threonine-protein kinase SMG1 [K08873; EC 2.7.11.1]
smg6 (117534431): protein SMG6 [K11124; EC 3.1.-.-]
smg5 (117543289): protein SMG5 [K11125]
117536198: serine/threonine-protein phosphatase 2A regulatory subunit B'' subunit alpha-like [K11583]
ppp2r3c (117539700): serine/threonine-protein phosphatase 2A regulatory subunit B'' subunit gamma [K11583]
ppp2r3b (117544495): serine/threonine-protein phosphatase 2A regulatory subunit B'' subunit beta isoform X1 [K11583]
117540535: serine/threonine-protein phosphatase 2A 56 kDa regulatory subunit epsilon isoform isoform X1 [K11584]
ppp2r5b (117550376): LOW QUALITY PROTEIN: serine/threonine-protein phosphatase 2A 56 kDa regulatory subunit beta isoform [K11584]
ppp2r5cb (117554271): LOW QUALITY PROTEIN: protein phosphatase 2, regulatory subunit B', gamma b [K11584]
ppp2r5ca (117556388): serine/threonine-protein phosphatase 2A 56 kDa regulatory subunit gamma isoform isoform X1 [K11584]
ppp2r5a (117562327): serine/threonine-protein phosphatase 2A 56 kDa regulatory subunit alpha isoform isoform X1 [K11584]
acin1b (117539237): apoptotic chromatin condensation inducer 1b isoform X1 [K12875]
acin1a (117556616): apoptotic chromatin condensation inducer in the nucleus isoform X1 [K12875]
rbm8a (117543331): RNA-binding protein 8A isoform X1 [K12876]
magoh (117559022): protein mago nashi homolog [K12877]
alyref (117535391): THO complex subunit 4 isoform X1 [K12881]
117562549: THO complex subunit 4-like [K12881]
ncbp1 (117540280): LOW QUALITY PROTEIN: nuclear cap-binding protein subunit 1 [K12882]
ncbp2 (117542459): nuclear cap-binding protein subunit 2 [K12883]
taf15 (117557381): TATA-binding protein-associated factor 2N [K13098]
pnn (117553655): pinin [K13114]
pabpc1b (117536147): polyadenylate-binding protein 1b [K13126]
117540758: embryonic polyadenylate-binding protein-like isoform X1 [K13126]
pabpc4 (117550098): polyadenylate-binding protein 4 isoform X1 [K13126]
117551544: polyadenylate-binding protein 1A [K13126]
srrm1 (117549981): serine/arginine repetitive matrix protein 1 isoform X1 [K13171]
rngtt (117548928): mRNA-capping enzyme [K13917; EC 2.7.7.50, 3.6.1.74]
zgc:153681 (117543534): LOW QUALITY PROTEIN: nuclear RNA export factor 1 [K14284]
nxt2 (117550708): NTF2-related export protein 1/2 [K14285]
pym1 (117561239): partner of Y14 and mago [K14294]
casc3 (117540128): protein CASC3 [K14323]
sap18 (117546726): histone deacetylase complex subunit SAP18 [K14324]
117548469: RNA-binding protein with serine-rich domain 1 [K14325]
117532701: regulator of nonsense transcripts 1 [K14326; EC 5.6.2.5, 5.6.2.3]
upf1 (117537360): regulator of nonsense transcripts 1 [K14326; EC 5.6.2.5, 5.6.2.3]
upf2 (117557578): regulator of nonsense transcripts 2 [K14327]
upf3b (117543491): regulator of nonsense transcripts 3 [K14328]
upf3a (117544472): regulator of nonsense transcripts 3 [K14328]
pabpn1 (117543619): polyadenylate-binding protein 2 [K14396]
pabpn1l (117546518): polyadenylate-binding protein 2 [K14396]
nudt21 (117533347): cleavage and polyadenylation specificity factor subunit 5 [K14397]
cpsf6 (117536101): cleavage and polyadenylation specificity factor subunit 6/7 [K14398]
117547036: cleavage and polyadenylation specificity factor subunit 6/7 [K14398]
clp1 (117555942): polyribonucleotide 5'-hydroxyl-kinase [K14399; EC 2.7.1.78]
cpsf1 (117548985): cleavage and polyadenylation specificity factor subunit 1 [K14401]
cpsf2 (117548828): cleavage and polyadenylation specificity factor subunit 2 [K14402]
cpsf3 (117550057): cleavage and polyadenylation specificity factor subunit 3 [K14403; EC 3.1.27.-]
cpsf4 (117534808): cleavage and polyadenylation specificity factor subunit 4 [K14404]
fip1l1b (117538017): pre-mRNA 3'-end-processing factor FIP1 [K14405]
cstf1 (117534468): cleavage stimulation factor subunit 1 [K14406]
cstf2 (117543473): cleavage stimulation factor subunit 2 [K14407]
cstf3 (117536460): cleavage stimulation factor subunit 3 [K14408]
117559551: protein SMG7 [K14409]
117561878: RNA-binding protein Musashi homolog 1-like isoform X1 [K14411]
hbs1l (117558079): elongation factor 1 alpha-like protein [K14416]
wdr82 (117548057): COMPASS component SWD2 [K14962]
wdr33 (117547329): polyadenylation factor subunit 2 [K15542]
ssu72 (117551170): RNA polymerase II subunit A C-terminal domain phosphatase SSU72 [K15544; EC 3.1.3.16]
117553145: ATP-dependent RNA helicase DDX19/DBP5 [K18655; EC 5.6.2.7]
ddx19 (117553321): ATP-dependent RNA helicase DDX19/DBP5 [K18655; EC 5.6.2.7]
gle1 (117555285): nucleoporin GLE1 [K18723]
tardbpl (117541801): TAR DNA-binding protein 43 [K23600]
tardbp (117548097): TAR DNA-binding protein 43 [K23600]

The pathway described above: mRNA surveillance pathway - Gymnodraco acuticeps
KEGG pathway gacu03015
Class: Genetic Information Processing > Translation
